Cell Envelope Biosynthesis in Legionella clemsonensis CDC D5610
Subsystem of EMBL GEMs Legionella clemsonensis CDC D5610, a genome-scale metabolic model of Legionella clemsonensis CDC D5610. It holds 109 reactions and 41 genes.
The model file names no subsystems; reactions are grouped by the subsystem or pathway that their identifiers have in BiGG, VMH, KEGG or MetaCyc, so a group may be only a fragment of its pathway.

reaction | equation | compartment | EC | gene rule | PMID
3-oxoacyl-[acyl-carrier-protein] reductase (n-C4:0) | Acetoacetyl-ACP + H+ + NADPH <=> (3R)-3-Hydroxyacyl-[acyl-carrier protein] + NADP+ | cytosol | 1.1.1.100 | WP_094089912.1 or WP_094090043.1 or WP_094090044.1 or WP_094090838.1 | -
3-hydroxyacyl-[acyl-carrier-protein] dehydratase (n-C4:0) | (3R)-3-Hydroxyacyl-[acyl-carrier protein] => But-2-enoyl-[acyl-carrier protein] + H2O | cytosol | 4.2.1.58 | WP_094091734.1 or WP_094091956.1 | -
Enoyl-[acyl-carrier-protein] reductase (NADH) (n-C4:0) | But-2-enoyl-[acyl-carrier protein] + H+ + NADH => Butyryl-ACP (n-C4:0ACP) + NAD+ | cytosol | 2.3.1.- | WP_094091629.1 | -
3-oxoacyl-[acyl-carrier-protein] synthase (n-C6:0) | Butyryl-ACP (n-C4:0ACP) + H+ + Malonyl-[acyl-carrier protein] => 3-Oxohexanoyl-[acyl-carrier protein] + Acyl carrier protein + CO2 | cytosol | 2.3.1.86 | WP_094090049.1 or WP_094090839.1 or WP_094091955.1 | -
3-oxoacyl-[acyl-carrier-protein] reductase (n-C6:0) | 3-Oxohexanoyl-[acyl-carrier protein] + H+ + NADPH <=> (R)-3-Hydroxyhexanoyl-[acyl-carrier protein] + NADP+ | cytosol | 2.3.1.86 | WP_094089912.1 or WP_094090043.1 or WP_094090044.1 or WP_094090838.1 | -
3-hydroxyacyl-[acyl-carrier-protein] dehydratase (n-C6:0) | (R)-3-Hydroxyhexanoyl-[acyl-carrier protein] => H2O + Trans-Hex-2-enoyl-[acyl-carrier protein] | cytosol | 4.2.1.59 | WP_094091734.1 or WP_094091956.1 | -
Enoyl-[acyl-carrier-protein] reductase (NADH) (n-C6:0) | H+ + NADH + Trans-Hex-2-enoyl-[acyl-carrier protein] => Hexanoyl-ACP (n-C6:0ACP) + NAD+ | cytosol | 2.3.1.- | WP_094091629.1 | -
3-oxoacyl-[acyl-carrier-protein] synthase (n-C8:0) | H+ + Hexanoyl-ACP (n-C6:0ACP) + Malonyl-[acyl-carrier protein] => 3-Oxooctanoyl-[acyl-carrier protein] + Acyl carrier protein + CO2 | cytosol | 2.3.1.86 | WP_094090049.1 or WP_094090839.1 or WP_094091955.1 | -
3-oxoacyl-[acyl-carrier-protein] reductase (n-C8:0) | 3-Oxooctanoyl-[acyl-carrier protein] + H+ + NADPH <=> (R)-3-Hydroxyoctanoyl-[acyl-carrier protein] + NADP+ | cytosol | 2.3.1.86 | WP_094089912.1 or WP_094090043.1 or WP_094090044.1 or WP_094090838.1 | -
3-hydroxyacyl-[acyl-carrier-protein] dehydratase (n-C8:0) | (R)-3-Hydroxyoctanoyl-[acyl-carrier protein] => H2O + Trans-Oct-2-enoyl-[acyl-carrier protein] | cytosol | 4.2.1.59 | WP_094091734.1 or WP_094091956.1 | -
Enoyl-[acyl-carrier-protein] reductase (NADH) (n-C8:0) | H+ + NADH + Trans-Oct-2-enoyl-[acyl-carrier protein] => NAD+ + Octanoyl-ACP (n-C8:0ACP) | cytosol | 2.3.1.- | WP_094091629.1 | -
3-oxoacyl-[acyl-carrier-protein] synthase (n-C10:0) | H+ + Malonyl-[acyl-carrier protein] + Octanoyl-ACP (n-C8:0ACP) => 3-Oxodecanoyl-[acyl-carrier protein] + Acyl carrier protein + CO2 | cytosol | 2.3.1.86 | WP_094090049.1 or WP_094090839.1 or WP_094091955.1 | -
3-oxoacyl-[acyl-carrier-protein] reductase (n-C10:0) | 3-Oxodecanoyl-[acyl-carrier protein] + H+ + NADPH <=> (R)-3-Hydroxydecanoyl-[acyl-carrier protein] + NADP+ | cytosol | 2.3.1.86 | WP_094089912.1 or WP_094090043.1 or WP_094090044.1 or WP_094090838.1 | -
3-hydroxyacyl-[acyl-carrier-protein] dehydratase (n-C10:0) | (R)-3-Hydroxydecanoyl-[acyl-carrier protein] => H2O + Trans-Dec-2-enoyl-[acyl-carrier protein] | cytosol | 4.2.1.59 | WP_094091734.1 or WP_094091956.1 | -
Enoyl-[acyl-carrier-protein] reductase (NADH) (n-C10:0) | H+ + NADH + Trans-Dec-2-enoyl-[acyl-carrier protein] => Decanoyl-ACP (n-C10:0ACP) + NAD+ | cytosol | 2.3.1.- | WP_094091629.1 | -
3-oxoacyl-[acyl-carrier-protein] synthase (n-C12:0) | Decanoyl-ACP (n-C10:0ACP) + H+ + Malonyl-[acyl-carrier protein] => 3-Oxododecanoyl-[acyl-carrier protein] + Acyl carrier protein + CO2 | cytosol | 2.3.1.86 | WP_094090049.1 or WP_094090839.1 or WP_094091955.1 | -
3-oxoacyl-[acyl-carrier-protein] reductase (n-C12:0) | 3-Oxododecanoyl-[acyl-carrier protein] + H+ + NADPH <=> (R)-3-Hydroxydodecanoyl-[acyl-carrier protein] + NADP+ | cytosol | 2.3.1.86 | WP_094089912.1 or WP_094090043.1 or WP_094090044.1 or WP_094090838.1 | -
3-hydroxyacyl-[acyl-carrier-protein] dehydratase (n-C12:0) | (R)-3-Hydroxydodecanoyl-[acyl-carrier protein] => H2O + Trans-Dodec-2-enoyl-[acyl-carrier protein] | cytosol | 4.2.1.59 | WP_094091734.1 or WP_094091956.1 | -
Enoyl-[acyl-carrier-protein] reductase (NADH) (n-C12:0) | H+ + NADH + Trans-Dodec-2-enoyl-[acyl-carrier protein] => Dodecanoyl-ACP (n-C12:0ACP) + NAD+ | cytosol | 2.3.1.- | WP_094091629.1 | -
3-oxoacyl-[acyl-carrier-protein] synthase (n-C14:0) | Dodecanoyl-ACP (n-C12:0ACP) + H+ + Malonyl-[acyl-carrier protein] => 3-Oxotetradecanoyl-[acyl-carrier protein] + Acyl carrier protein + CO2 | cytosol | 2.3.1.86 | WP_094090049.1 or WP_094090839.1 or WP_094091955.1 | -
3-oxoacyl-[acyl-carrier-protein] reductase (n-C14:0) | 3-Oxotetradecanoyl-[acyl-carrier protein] + H+ + NADPH <=> (R)-3-Hydroxytetradecanoyl-[acyl-carrier protein] + NADP+ | cytosol | 2.3.1.86 | WP_094089912.1 or WP_094090043.1 or WP_094090044.1 or WP_094090838.1 | -
3-hydroxyacyl-[acyl-carrier-protein] dehydratase (n-C14:0) | (R)-3-Hydroxytetradecanoyl-[acyl-carrier protein] => H2O + Trans-Tetradec-2-enoyl-[acyl-carrier protein] | cytosol | 4.2.1.59 | WP_094091734.1 or WP_094091956.1 | -
Enoyl-[acyl-carrier-protein] reductase (NADH) (n-C14:0) | H+ + NADH + Trans-Tetradec-2-enoyl-[acyl-carrier protein] => Myristoyl-ACP (n-C14:0ACP) + NAD+ | cytosol | 2.3.1.- | WP_094091629.1 | -
3-oxoacyl-[acyl-carrier-protein] synthase (n-C16:0) | H+ + Malonyl-[acyl-carrier protein] + Myristoyl-ACP (n-C14:0ACP) => 3-Oxohexadecanoyl-[acyl-carrier protein] + Acyl carrier protein + CO2 | cytosol | 2.3.1.86 | WP_094090049.1 or WP_094090839.1 or WP_094091955.1 | -
3-oxoacyl-[acyl-carrier-protein] reductase (n-C16:0) | 3-Oxohexadecanoyl-[acyl-carrier protein] + H+ + NADPH <=> R-3-hydroxypalmitoyl-[acyl-carrier protein] + NADP+ | cytosol | 2.3.1.86 | WP_094089912.1 or WP_094090043.1 or WP_094090044.1 or WP_094090838.1 | -
3-hydroxyacyl-[acyl-carrier-protein] dehydratase (n-C16:0) | R-3-hydroxypalmitoyl-[acyl-carrier protein] => H2O + Trans-Hexadec-2-enoyl-[acyl-carrier protein] | cytosol | 4.2.1.59 | WP_094091734.1 or WP_094091956.1 | -
Enoyl-[acyl-carrier-protein] reductase (NADH) (n-C16:0) | H+ + NADH + Trans-Hexadec-2-enoyl-[acyl-carrier protein] => NAD+ + Palmitoyl-ACP (n-C16:0ACP) | cytosol | 1.3.1.9 | WP_094091629.1 | -
3-oxoacyl-[acyl-carrier-protein] synthase (n-C18:0) | H+ + Malonyl-[acyl-carrier protein] + Palmitoyl-ACP (n-C16:0ACP) => 3-Oxooctadecanoyl-[acyl-carrier protein] + Acyl carrier protein + CO2 | cytosol | 2.3.1.41 | WP_094090049.1 or WP_094090839.1 or WP_094091955.1 | -
3-oxoacyl-[acyl-carrier-protein] reductase (n-C18:0) | 3-Oxooctadecanoyl-[acyl-carrier protein] + H+ + NADPH <=> (R)-3-Hydroxyoctadecanoyl-[acyl-carrier protein] + NADP+ | cytosol | 1.1.1.100 | WP_094089912.1 or WP_094090043.1 or WP_094090044.1 or WP_094090838.1 | -
3-hydroxyacyl-[acyl-carrier-protein] dehydratase (n-C18:0) | (R)-3-Hydroxyoctadecanoyl-[acyl-carrier protein] => H2O + Trans-octadec-2-enoyl-[acyl-carrier protein] | cytosol | 4.2.1.61 | WP_094091734.1 or WP_094091956.1 | -
Enoyl-[acyl-carrier-protein] reductase (NADH) (n-C18:0) | H+ + NADH + Trans-octadec-2-enoyl-[acyl-carrier protein] => NAD+ + Octadecanoyl-ACP (n-C18:0ACP) | cytosol | 1.3.1.9 | WP_094091629.1 | -
Enoyl-[acyl-carrier-protein] reductase (NADPH) (n-C18:0) | H+ + NADPH + Trans-octadec-2-enoyl-[acyl-carrier protein] => NADP+ + Octadecanoyl-ACP (n-C18:0ACP) | cytosol | 1.3.1.10 | WP_094091629.1 | -
Acyl-[acyl-carrier-protein] synthetase (n-C14:0) | Acyl carrier protein + ATP + Tetradecanoate (n-C14:0) => AMP + Myristoyl-ACP (n-C14:0ACP) + Diphosphate | cytosol | 6.2.1.20 | - | -
Acyl-[acyl-carrier-protein] synthetase  (n-C14:1) | Acyl carrier protein + ATP + Tetradecenoate (n-C14:1) => AMP + Diphosphate + Cis-tetradec-7-enoyl-[acyl-carrier protein] (n-C14:1) | cytosol | 6.2.1.20 | - | -
3-oxoacyl-[acyl-carrier-protein] synthase (n-C16:1) | H+ + Malonyl-[acyl-carrier protein] + Cis-tetradec-7-enoyl-[acyl-carrier protein] (n-C14:1) => 3-oxo-cis-palm-9-eoyl-[acyl-carrier protein] + Acyl carrier protein + CO2 | cytosol | 2.3.1.41 | WP_094090049.1 or WP_094091955.1 | -
3-oxoacyl-[acyl-carrier-protein] reductase (n-C16:1) | 3-oxo-cis-palm-9-eoyl-[acyl-carrier protein] + H+ + NADPH => (R)-3-hydroxy-cis-palm-9-eoyl-[acyl-carrier protein] + NADP+ | cytosol | 1.1.1.100 | WP_094089912.1 or WP_094090043.1 or WP_094090044.1 or WP_094090838.1 | -
3-hydroxyacyl-[acyl-carrier-protein] dehydratase (n-C16:1) | (R)-3-hydroxy-cis-palm-9-eoyl-[acyl-carrier protein] => H2O + Trans-3-cis-9-palmitoleoyl-[acyl-carrier protein] | cytosol | 4.2.1.61 | WP_094091734.1 or WP_094091956.1 | -
Enoyl-[acyl-carrier-protein] reductase (NADH) (n-C16:1) | H+ + NADH + Trans-3-cis-9-palmitoleoyl-[acyl-carrier protein] => Cis-hexadec-9-enoyl-[acyl-carrier protein] (n-C16:1) + NAD+ | cytosol | 1.3.1.9 | WP_094091629.1 | -
3-oxoacyl-[acyl-carrier-protein] synthase (n-C18:1) | H+ + Cis-hexadec-9-enoyl-[acyl-carrier protein] (n-C16:1) + Malonyl-[acyl-carrier protein] => 3-oxo-cis-vacc-11-enoyl-[acyl-carrier protein] + Acyl carrier protein + CO2 | cytosol | 2.3.1.179 | WP_094090049.1 or WP_094090839.1 or WP_094091955.1 | -
3-oxoacyl-[acyl-carrier-protein] reductase (n-C18:1) | 3-oxo-cis-vacc-11-enoyl-[acyl-carrier protein] + H+ + NADPH => (R)-3-hydroxy-cis-vacc-11-enoyl-[acyl-carrier protein] + NADP+ | cytosol | 1.1.1.100 | WP_094089912.1 or WP_094090043.1 or WP_094090044.1 or WP_094090838.1 | -
3-hydroxyacyl-[acyl-carrier-protein] dehydratase (n-C18:1) | (R)-3-hydroxy-cis-vacc-11-enoyl-[acyl-carrier protein] => H2O + Trans-3-cis-11-vacceoyl-[acyl-carrier protein] | cytosol | 4.2.1.61 | WP_094091734.1 or WP_094091956.1 | -
Enoyl-[acyl-carrier-protein] reductase (NADH) (n-C18:1) | H+ + NADH + Trans-3-cis-11-vacceoyl-[acyl-carrier protein] => NAD+ + Cis-octadec-11-enoyl-[acyl-carrier protein] (n-C18:1) | cytosol | 1.3.1.9 | WP_094091629.1 | -
Enoyl-[acyl-carrier-protein] reductase (NADPH) (n-C18:1) | H+ + NADPH + Trans-3-cis-11-vacceoyl-[acyl-carrier protein] => NADP+ + Cis-octadec-11-enoyl-[acyl-carrier protein] (n-C18:1) | cytosol | 1.3.1.10 | WP_094091629.1 | -
Acyl-[acyl-carrier-protein] synthetase  (n-C16:1) | Acyl carrier protein + ATP + Hexadecenoate (n-C16:1) => AMP + Cis-hexadec-9-enoyl-[acyl-carrier protein] (n-C16:1) + Diphosphate | cytosol | - | - | -
Acyl-[acyl-carrier-protein] synthetase  (n-C18:1) | Acyl carrier protein + ATP + Octadecenoate (n-C18:1) => AMP + Cis-octadec-11-enoyl-[acyl-carrier protein] (n-C18:1) + Diphosphate | cytosol | - | - | -
Acyl-[acyl-carrier-protein] synthetase  (n-C18:0) | Acyl carrier protein + ATP + Octadecanoate (n-C18:0) => AMP + Octadecanoyl-ACP (n-C18:0ACP) + Diphosphate | cytosol | 6.2.1.20 | - | -
Acyl-[acyl-carrier-protein] synthetase  (n-C12:0) | Acyl carrier protein + ATP + Dodecanoate (n-C12:0) => AMP + Dodecanoyl-ACP (n-C12:0ACP) + Diphosphate | cytosol | 6.2.1. | - | -
Enoyl-[acyl-carrier-protein] reductase (NADPH) (n-C16:1) | H+ + NADPH + Trans-3-cis-9-palmitoleoyl-[acyl-carrier protein] => Cis-hexadec-9-enoyl-[acyl-carrier protein] (n-C16:1) + NADP+ | cytosol | 1.3.1.10 | WP_094091629.1 | -
Enoyl-[acyl-carrier-protein] reductase (NADPH) (n-C16:0) | H+ + NADPH + Trans-Hexadec-2-enoyl-[acyl-carrier protein] => NADP+ + Palmitoyl-ACP (n-C16:0ACP) | cytosol | 1.3.1.10 | WP_094091629.1 | -
Enoyl-[acyl-carrier-protein] reductase (NADPH) (n-C14:0) | H+ + NADPH + Trans-Tetradec-2-enoyl-[acyl-carrier protein] => Myristoyl-ACP (n-C14:0ACP) + NADP+ | cytosol | 2.3.1.86 | WP_094091629.1 | -
Enoyl-[acyl-carrier-protein] reductase (NADPH) (n-C12:0) | H+ + NADPH + Trans-Dodec-2-enoyl-[acyl-carrier protein] => Dodecanoyl-ACP (n-C12:0ACP) + NADP+ | cytosol | 2.3.1.86 | WP_094091629.1 | -
Enoyl-[acyl-carrier-protein] reductase (NADPH) (n-C10:0) | H+ + NADPH + Trans-Dec-2-enoyl-[acyl-carrier protein] => Decanoyl-ACP (n-C10:0ACP) + NADP+ | cytosol | 2.3.1.86 | WP_094091629.1 | -
Trans-2-decenoyl-ACP isomerase | Trans-Dec-2-enoyl-[acyl-carrier protein] <=> Cis-dec-3-enoyl-[acyl-carrier protein] (n-C10:1) | cytosol | - | WP_094091734.1 | -
3-oxoacyl-[acyl-carrier-protein] synthase (n-C12:1) | Cis-dec-3-enoyl-[acyl-carrier protein] (n-C10:1) + H+ + Malonyl-[acyl-carrier protein] => 3-oxo-cis-dodec-5-enoyl-[acyl-carrier protein] + Acyl carrier protein + CO2 | cytosol | 2.3.1.41 | WP_094090049.1 or WP_094091955.1 | -
3-oxoacyl-[acyl-carrier-protein] reductase (n-C12:1) | 3-oxo-cis-dodec-5-enoyl-[acyl-carrier protein] + H+ + NADPH => (R)-3-hydroxy-cis-dodec-5-enoyl-[acyl-carrier protein] + NADP+ | cytosol | 1.1.1.100 | WP_094089912.1 or WP_094090043.1 or WP_094090044.1 or WP_094090838.1 | -
3-hydroxyacyl-[acyl-carrier-protein] dehydratase (n-C12:1) | (R)-3-hydroxy-cis-dodec-5-enoyl-[acyl-carrier protein] => H2O + Trans-3-cis-5-dodecenoyl-[acyl-carrier protein] | cytosol | 4.2.1.61 | WP_094091734.1 or WP_094091956.1 | -
Enoyl-[acyl-carrier-protein] reductase (NADH) (n-C12:1) | H+ + NADH + Trans-3-cis-5-dodecenoyl-[acyl-carrier protein] => Cis-dodec-5-enoyl-[acyl-carrier protein] (n-C12:1) + NAD+ | cytosol | 1.3.1.9 | WP_094091629.1 | -
3-oxoacyl-[acyl-carrier-protein] synthase (n-C14:1) | Cis-dodec-5-enoyl-[acyl-carrier protein] (n-C12:1) + H+ + Malonyl-[acyl-carrier protein] => 3-oxo-cis-myristol-7-eoyl-[acyl-carrier protein] + Acyl carrier protein + CO2 | cytosol | 2.3.1.41 | WP_094090049.1 or WP_094091955.1 | -
3-oxoacyl-[acyl-carrier-protein] reductase (n-C14:1) | 3-oxo-cis-myristol-7-eoyl-[acyl-carrier protein] + H+ + NADPH => (R)-3-hydroxy-cis-myristol-7-eoyl-[acyl-carrier protein] + NADP+ | cytosol | 1.1.1.100 | WP_094089912.1 or WP_094090043.1 or WP_094090044.1 or WP_094090838.1 | -
3-hydroxyacyl-[acyl-carrier-protein] dehydratase (n-C14:1) | (R)-3-hydroxy-cis-myristol-7-eoyl-[acyl-carrier protein] => H2O + Trans-3-cis-7-myristoleoyl-[acyl-carrier protein] | cytosol | 4.2.1.61 | WP_094091734.1 or WP_094091956.1 | -
Enoyl-[acyl-carrier-protein] reductase (NADH) (n-C14:1) | H+ + NADH + Trans-3-cis-7-myristoleoyl-[acyl-carrier protein] => NAD+ + Cis-tetradec-7-enoyl-[acyl-carrier protein] (n-C14:1) | cytosol | 1.3.1.9 | WP_094091629.1 | -
Enoyl-[acyl-carrier-protein] reductase (NADPH) (n-C14:1) | H+ + NADPH + Trans-3-cis-7-myristoleoyl-[acyl-carrier protein] => NADP+ + Cis-tetradec-7-enoyl-[acyl-carrier protein] (n-C14:1) | cytosol | 1.3.1.10 | WP_094091629.1 | -
Enoyl-[acyl-carrier-protein] reductase (NADPH) (n-C12:1) | H+ + NADPH + Trans-3-cis-5-dodecenoyl-[acyl-carrier protein] => Cis-dodec-5-enoyl-[acyl-carrier protein] (n-C12:1) + NADP+ | cytosol | 1.3.1.10 | WP_094091629.1 | -
Enoyl-[acyl-carrier-protein] reductase (NADPH) (n-C8:0) | H+ + NADPH + Trans-Oct-2-enoyl-[acyl-carrier protein] => NADP+ + Octanoyl-ACP (n-C8:0ACP) | cytosol | 2.3.1.86 | WP_094091629.1 | -
Enoyl-[acyl-carrier-protein] reductase (NADPH) (n-C6:0) | H+ + NADPH + Trans-Hex-2-enoyl-[acyl-carrier protein] => Hexanoyl-ACP (n-C6:0ACP) + NADP+ | cytosol | 2.3.1.86 | WP_094091629.1 | -
Enoyl-[acyl-carrier-protein] reductase (NADPH) (n-C4:0) | But-2-enoyl-[acyl-carrier protein] + H+ + NADPH => Butyryl-ACP (n-C4:0ACP) + NADP+ | cytosol | 2.3.1.86 | WP_094091629.1 | -
D-alanine-D-alanine ligase (reversible) | 2 D-Alanine + ATP <=> ADP + D-Alanyl-D-alanine + H+ + Phosphate | cytosol | 6.3.2.4 | WP_094090059.1 | -
UDP-N-acetylmuramoyl-L-alanyl-D-glutamyl-meso-2,6-diaminopimeloyl-D-alanyl-D-alanine synthetase | D-Alanyl-D-alanine + ATP + UDP-N-acetylmuramoyl-L-alanyl-D-gamma-glutamyl-meso-2,6-diaminopimelate => ADP + H+ + Phosphate + UDP-N-acetylmuramoyl-L-alanyl-D-glutamyl-meso-2,6-diaminopimeloyl-D-alanyl-D-alanine | cytosol | 6.3.2.10 | WP_094090053.1 | -
Phospho-N-acetylmuramoyl-pentapeptide-transferase (meso-2,6-diaminopimelate) | Undecaprenyl phosphate + UDP-N-acetylmuramoyl-L-alanyl-D-glutamyl-meso-2,6-diaminopimeloyl-D-alanyl-D-alanine => Undecaprenyl-diphospho-N-acetylmuramoyl-L-alanyl-D-glutamyl-meso-2,6-diaminopimeloyl-D-alanyl-D-alanine + UMP | cytosol | 2.7.8.13 | WP_094090054.1 | -
UDP-N-acetylglucosamine-N-acetylmuramyl-(pentapeptide)pyrophosphoryl-undecaprenol N-acetylglucosamine transferase | UDP-N-acetyl-D-glucosamine + Undecaprenyl-diphospho-N-acetylmuramoyl-L-alanyl-D-glutamyl-meso-2,6-diaminopimeloyl-D-alanyl-D-alanine => H+ + Undecaprenyl-diphospho-N-acetylmuramoyl-(N-acetylglucosamine)-L-ala-D-glu-meso-2,6-diaminopimeloyl-D-ala-D-ala + UDP | cytosol | 2.4.1.227 | WP_094091241.1 | -
Ethanolamine ammonia-lyase | Ethanolamine => Acetaldehyde + Ammonium | cytosol | 4.3.1.7 | - | -
Fatty-acid-CoA ligase (decanoate transport via vectoral Co-A coupling) | ATP [cytosol] + CoA [cytosol] + Decanoate (n-C10:0) [periplasm] + H+ [periplasm] => AMP [cytosol] + Decanoyl-CoA (n-C10:0CoA) [cytosol] + H+ [cytosol] + Diphosphate [cytosol] | several | - | WP_094090961.1 | -
Fatty-acid-CoA ligase (dodecanoate transport via vectoral Co-A coupling) | ATP [cytosol] + CoA [cytosol] + Dodecanoate (n-C12:0) [periplasm] + H+ [periplasm] => AMP [cytosol] + Dodecanoyl-CoA (n-C12:0CoA) [cytosol] + H+ [cytosol] + Diphosphate [cytosol] | several | - | WP_094090961.1 | -
Fatty-acid-CoA ligase (tetradecanoate transport via vectoral Co-A coupling) | ATP [cytosol] + CoA [cytosol] + H+ [periplasm] + Tetradecanoate (n-C14:0) [periplasm] => AMP [cytosol] + H+ [cytosol] + Diphosphate [cytosol] + Tetradecanoyl-CoA (n-C14:0CoA) [cytosol] | several | - | WP_094090961.1 | -
Fatty-acid-CoA thioesterase (tetradecanoate) | H2O + Tetradecanoyl-CoA (n-C14:0CoA) => CoA + H+ + Tetradecanoate (n-C14:0) | cytosol | 3.1.2.2 | WP_094089906.1 | -
Fatty-acid-CoA ligase (tetradecenoate transport via vectoral Co-A coupling) | ATP [cytosol] + CoA [cytosol] + H+ [periplasm] + Tetradecenoate (n-C14:1) [periplasm] => AMP [cytosol] + H+ [cytosol] + Diphosphate [cytosol] + Tetradecenoyl-CoA (n-C14:1CoA) [cytosol] | several | - | WP_094090961.1 | -
Fatty-acid-CoA ligase (hexadecanoate transport via vectoral Co-A coupling) | ATP [cytosol] + CoA [cytosol] + H+ [periplasm] + Hexadecanoate (n-C16:0) [periplasm] => AMP [cytosol] + H+ [cytosol] + Palmitoyl-CoA (n-C16:0CoA) [cytosol] + Diphosphate [cytosol] | several | - | WP_094090961.1 | -
Fatty-acid-CoA thioesterase (hexadecanoate) | H2O + Palmitoyl-CoA (n-C16:0CoA) => CoA + H+ + Hexadecanoate (n-C16:0) | cytosol | 3.1.2.22 | WP_094089906.1 | -
Fatty-acid-CoA ligase (hexadecenoate transport via vectoral Co-A coupling) | ATP [cytosol] + CoA [cytosol] + H+ [periplasm] + Hexadecenoate (n-C16:1) [periplasm] => AMP [cytosol] + H+ [cytosol] + Hexadecenoyl-CoA (n-C16:1CoA) [cytosol] + Diphosphate [cytosol] | several | - | WP_094090961.1 | -
Fatty-acid-CoA thioesterase (hexadecenoate) | H2O + Hexadecenoyl-CoA (n-C16:1CoA) => CoA + H+ + Hexadecenoate (n-C16:1) | cytosol | - | WP_094089906.1 | -
Fatty-acid-CoA ligase (octadecanoate transport via vectoral Co-A coupling) | ATP [cytosol] + CoA [cytosol] + H+ [periplasm] + Octadecanoate (n-C18:0) [periplasm] => AMP [cytosol] + H+ [cytosol] + Diphosphate [cytosol] + Stearoyl-CoA (n-C18:0CoA) [cytosol] | several | - | WP_094090961.1 | -
Fatty-acid-CoA ligase (octadecenoate transport via vectoral Co-A coupling) | ATP [cytosol] + CoA [cytosol] + H+ [periplasm] + Octadecenoate (n-C18:1) [periplasm] => AMP [cytosol] + H+ [cytosol] + Octadecenoyl-CoA (n-C18:1CoA) [cytosol] + Diphosphate [cytosol] | several | - | WP_094090961.1 | -
Fatty-acid-CoA ligase (hexanoate transport via vectoral Co-A coupling) | ATP [cytosol] + CoA [cytosol] + H+ [periplasm] + Hexanoate (n-C6:0) [periplasm] => AMP [cytosol] + H+ [cytosol] + Hexanoyl-CoA (n-C6:0CoA) [cytosol] + Diphosphate [cytosol] | several | - | WP_094090961.1 | -
Fatty-acid-CoA ligase (octanoate transport via vectoral Co-A coupling) | ATP [cytosol] + CoA [cytosol] + H+ [periplasm] + Octanoate (n-C8:0) [periplasm] => AMP [cytosol] + H+ [cytosol] + Octanoyl-CoA (n-C8:0CoA) [cytosol] + Diphosphate [cytosol] | several | - | WP_094090961.1 | -
Glucosamine-1-phosphate N-acetyltransferase | Acetyl-CoA + D-Glucosamine 1-phosphate => N-Acetyl-D-glucosamine 1-phosphate + CoA + H+ | cytosol | 2.3.1.157 | WP_094092004.1 or WP_094092120.1 | -
UDP-N-acetylglucosamine diphosphorylase | N-Acetyl-D-glucosamine 1-phosphate + H+ + UTP => Diphosphate + UDP-N-acetyl-D-glucosamine | cytosol | 2.7.7.23 | WP_094092004.1 or WP_094092120.1 | -
UDP-N-acetylglucosamine 1-carboxyvinyltransferase | Phosphoenolpyruvate + UDP-N-acetyl-D-glucosamine => Phosphate + UDP-N-acetyl-3-O-(1-carboxyvinyl)-D-glucosamine | cytosol | 2.5.1.7 | WP_094090573.1 | -
UDP-N-acetylenolpyruvoylglucosamine reductase | H+ + NADPH + UDP-N-acetyl-3-O-(1-carboxyvinyl)-D-glucosamine => NADP+ + UDP-N-acetylmuramate | cytosol | 1.3.1.98 | WP_094090058.1 | -
UDP-N-acetylmuramoyl-L-alanine synthetase | L-Alanine + ATP + UDP-N-acetylmuramate => ADP + H+ + Phosphate + UDP-N-acetylmuramoyl-L-alanine | cytosol | 6.3.2.8 | WP_094090057.1 | -
UDP-N-acetylmuramoyl-L-alanyl-D-glutamate synthetase | ATP + D-Glutamate + UDP-N-acetylmuramoyl-L-alanine => ADP + H+ + Phosphate + UDP-N-acetylmuramoyl-L-alanyl-D-glutamate | cytosol | 6.3.2.9 | WP_094090055.1 | -
UDP-N-acetylmuramoyl-L-alanyl-D-glutamyl-meso-2,6-diaminopimelate synthetase | Meso-2,6-Diaminoheptanedioate + ATP + UDP-N-acetylmuramoyl-L-alanyl-D-glutamate => ADP + H+ + Phosphate + UDP-N-acetylmuramoyl-L-alanyl-D-gamma-glutamyl-meso-2,6-diaminopimelate | cytosol | 6.3.2.13 | WP_094090492.1 | -
Alpha-D-glucose cytidylyltransferase | CTP + D-Glucose 1-phosphate + H+ <=> Diphosphate + CDP-glucose | cytosol | 2.7.7.33 | - | -
CDP glucose 4 6 dehydratase | CDP-glucose => H2O + CDP-4-dehydro-6-deoxy-D-glucose | cytosol | 4.2.1.45 | - | -
CDP 4 dehydro 6 deoxyglucose reductase | H+ + NADH + CDP-4-dehydro-6-deoxy-D-glucose => H2O + NAD+ + CDP-4-dehydro-3-6-dideoxy-D-glucose | cytosol | - | - | -
CDP abequose synthase | H+ + NADH + CDP-4-dehydro-3-6-dideoxy-D-glucose => NAD+ + CDP-abequose | cytosol | - | - | -
Glucose-1-phosphate thymidylyltransferase | DTTP + D-Glucose 1-phosphate + H+ => DTDPglucose + Diphosphate | cytosol | 2.7.7.24 | WP_094091269.1 or WP_094091311.1 | -
DTDPglucose 4,6-dehydratase | DTDPglucose => DTDP-4-dehydro-6-deoxy-D-glucose + H2O | cytosol | 4.2.1.46 | WP_094089756.1 or WP_094089894.1 or WP_094090581.1 or WP_094091268.1 or WP_094091292.1 | -
DTDP-4-dehydrorhamnose 3,5-epimerase | DTDP-4-dehydro-6-deoxy-D-glucose => DTDP-4-dehydro-6-deoxy-L-mannose | cytosol | 5.1.3.13 | WP_094091266.1 | -
DTDP-4-dehydrorhamnose reductase | DTDP-4-dehydro-6-deoxy-L-mannose + H+ + NADPH => DTDP-L-rhamnose + NADP+ | cytosol | 1.1.1.133 | WP_094091291.1 | -
UTP-glucose-1-phosphate uridylyltransferase (irreversible) | D-Glucose 1-phosphate + H+ + UTP => Diphosphate + UDPglucose | cytosol | 2.7.7.9 | WP_094089892.1 or WP_094090507.1 | -
UDPglucose 6-dehydrogenase | H2O + 2 NAD+ + UDPglucose => 3 H+ + 2 NADH + UDP-D-glucuronate | cytosol | 1.1.1.22 | WP_094089902.1 or WP_094090506.1 | -
Glutamine-fructose-6-phosphate transaminase | D-Fructose 6-phosphate + L-Glutamine => D-Glucosamine 6-phosphate + L-Glutamate | cytosol | 2.6.1.16 | WP_094089891.1 | -
Phosphoglucosamine mutase | D-Glucosamine 1-phosphate <=> D-Glucosamine 6-phosphate | cytosol | 5.4.2.10 | WP_094089971.1 | -
Glutamate racemase | D-Glutamate <=> L-Glutamate | cytosol | 5.1.1.3 | WP_094091640.1 | -
Myo-inositol 1-phosphatase | H2O + 1D-myo-Inositol 1-phosphate => Myo-Inositol + Phosphate | cytosol | 3.1.3.25 | WP_094090485.1 | -
O-antigen Acetyl-Transferase | Acetyl-CoA + Undecaprenyl diphosphate galactose-rhamnose-mannose-abequose => CoA + Undecaprenyl diphosphate galactose-rhamnose-mannose-abequose-acetyl | cytosol | - | - | -
Undecaprenyl-diphosphatase | H2O + Undecaprenyl diphosphate => H+ + Phosphate + Undecaprenyl phosphate | cytosol | - | - | -
GDP-mannose phyrophosphatase | GDP-D-mannose + H2O => GMP + 2 H+ + D-Mannose 1-phosphate | cytosol | 3.6.1.21 | - | -
Mannose-1-phosphate guanylyltransferase (GDP) | GDP + H+ + D-Mannose 1-phosphate => GDP-D-mannose + Phosphate | cytosol | 2.7.7.22 | WP_094091314.1 | -

Genes: WP_094091734.1, WP_094091956.1, WP_094089912.1, WP_094090043.1, WP_094090044.1, WP_094090838.1, WP_094090049.1, WP_094090839.1, WP_094091955.1, WP_094090059.1, WP_094091629.1, WP_094089906.1, WP_094090961.1, WP_094092004.1, WP_094092120.1, WP_094091269.1, WP_094091311.1, WP_094089892.1, WP_094090507.1, WP_094089891.1, WP_094091640.1, WP_094091314.1, WP_094090485.1, WP_094090054.1, WP_094089971.1, WP_094091266.1, WP_094091291.1, WP_094089756.1, WP_094089894.1, WP_094090581.1, WP_094091268.1, WP_094091292.1, WP_094090492.1, WP_094090573.1, WP_094091241.1, WP_094090055.1, WP_094090057.1, WP_094090058.1, WP_094089902.1, WP_094090506.1, WP_094090053.1